# Aminobenzoate degradation - Leptolyngbya sp. NIES-3755
KEGG pathway len00627
Organism: Leptolyngbya sp. NIES-3755 (Prokaryotes > Bacteria > Cyanobacteriota > Leptolyngbya)
Genes are placed on KEGG's reference pathway by orthology. The organism may not use every step.
Class: Metabolism > Xenobiotics biodegradation and metabolism

[Reactions]
* Phenol => 4-Hydroxybenzoate. 4-Hydroxybenzoate <=> Phenol + CO2 (R01238, EC 4.1.1.61). Catalysed by flavin prenyltransferase: LEP3755_13480.
* Benzonitrile => Benzoate. Benzonitrile + 2 H2O <=> Benzoate + Ammonia (R05591, EC 3.5.5.1). Catalysed by nitrilase: LEP3755_02220.
* Benzamide => Benzoate. Benzamide + H2O <=> Benzoate + Ammonia (R05590, EC 3.5.1.4). Catalysed by amidase: LEP3755_42340, LEP3755_04070.
* Gallate => 1,2,3-Trihydroxybenzene. Gallate <=> 1,2,3-Trihydroxybenzene + CO2 (R03247, EC 4.1.1.59). Catalysed by gallate decarboxylase subunit C: LEP3755_35340.
